A KEGG organism pathway
Organism: Leucobacter coleopterorum (Prokaryotes > Bacteria > Actinomycetota > Leucobacter)
Projected from a reference pathway through KEGG orthologs, so not all of it need apply to this organism.
Only part of this genome's gene assignments is listed here.

Reactions
* Phosphoribosyl-AMP => 5-(5-Phospho-D-ribosylaminoformimino)-1-(5-phosphoribosyl)-imidazole-4-carboxamide. Phosphoribosyl-AMP + H2O <=> 5-(5-Phospho-D-ribosylaminoformimino)-1-(5-phosphoribosyl)-imidazole-4-carboxamide (R04037, EC 3.5.4.19). Catalysed by phosphoribosyl-AMP cyclohydrolase: hisI (G7066_06285).
* 5-(5-Phospho-D-ribosylaminoformimino)-1-(5-phosphoribosyl)-imidazole-4-carboxamide <=> N-(5'-Phospho-D-1'-ribulosylformimino)-5-amino-1-(5''-phospho-D-ribosyl)-4-imidazolecarboxamide (R04640, EC 5.3.1.16). Catalysed by phosphoribosyl isomerase A: priA (G7066_09685).
* N-(5'-Phospho-D-1'-ribulosylformimino)-5-amino-1-(5''-phospho-D-ribosyl)-4-imidazolecarboxamide => D-erythro-1-(Imidazol-4-yl)glycerol 3-phosphate. N-(5'-Phospho-D-1'-ribulosylformimino)-5-amino-1-(5''-phospho-D-ribosyl)-4-imidazolecarboxamide + L-Glutamine <=> D-erythro-1-(Imidazol-4-yl)glycerol 3-phosphate + 1-(5'-Phosphoribosyl)-5-amino-4-imidazolecarboxamide + L-Glutamate (R04558, EC 4.3.2.10). Catalysed by imidazole glycerol-phosphate synthase subunit HisH: hisH (G7066_09690).
* D-erythro-1-(Imidazol-4-yl)glycerol 3-phosphate => 3-(Imidazol-4-yl)-2-oxopropyl phosphate. D-erythro-1-(Imidazol-4-yl)glycerol 3-phosphate <=> 3-(Imidazol-4-yl)-2-oxopropyl phosphate + H2O (R03457, EC 4.2.1.19). Catalysed by imidazoleglycerol-phosphate dehydratase: hisB (G7066_09695).
* L-Histidinol phosphate => L-Histidinol. L-Histidinol phosphate + H2O <=> L-Histidinol + Orthophosphate (R03013, EC 3.1.3.15). Catalysed by histidinol-phosphatase: G7066_09975.
* L-Histidinol => L-Histidinal. L-Histidinol + NAD+ <=> L-Histidinal + NADH + H+ (R03012, EC 1.1.1.23). Catalysed by histidinol dehydrogenase: hisD (G7066_06755).
* L-Histidinal => L-Histidine. L-Histidinal + H2O + NAD+ <=> L-Histidine + NADH + H+ (R01163, EC 1.1.1.23). Catalysed by histidinol dehydrogenase: hisD.

Name of this pathway: Histidine metabolism - Leucobacter coleopterorum
KEGG pathway leb00340
Class: Metabolism > Amino acid metabolism
